AGORA2 Escherichia coli ERR2221128: Ubiquinone and other terpenoid-quinone biosynthesis
Organism: Escherichia coli ERR2221128
28 reactions and 15 genes.

1. oxidoreductase (2OMMBOX), EC 1.14.13.-
   2-Octaprenyl-3-methyl-6-methoxy-1,4-benzoquinone + NADPH + O2 => H2O + NADP+ + 2-Octaprenyl-3-methyl-5-hydroxy-6-methoxy-1,4-benzoquinone  (cytosol)
   Genes: ERR2221128.contigs.RAST.CDS.3488

2. 3-demethylubiquinone-9 3-o-methyltransferase (DMQMT2), EC 2.1.1.64
   S-Adenosyl-L-methionine + 2-Octaprenyl-3-methyl-5-hydroxy-6-methoxy-1,4-benzoquinone <=> S-Adenosyl-L-homocysteine + Ubiquinone-8  (cytosol)
   Genes: ERR2221128.contigs.RAST.CDS.2762

3. S-adenosylmethione,2-demthylmenaquinone methyltransferase (menaquinone 7) (AMMQT72)
   S-Adenosyl-L-homocysteine + Menaquinol 7 + NADP+ => 2-Demethylmenaquinone 7 + S-Adenosyl-L-methionine + NADPH  (cytosol)

4. 1,4-dihydroxy-2-naphthoate polyprenyltransferase (DHNAOT7), EC 2.5.1.74
   2-Demethylmenaquinone 7 + CO2 + NADH + Diphosphate => 1,4-Dihydroxy-2-naphthoate + all-trans-Heptaprenyl diphosphate + NAD+  (cytosol)

5. 1,4-dihydroxy-2-naphthoate octaprenyltransferase (DHNAOT)
   1,4-Dihydroxy-2-naphthoate + all-trans-Octaprenyl diphosphate => 2-Demethylmenaquinone 8 + CO2 + H+ + Diphosphate  (cytosol)

6. S-adenosylmethione:2-demthylmenaquinone methyltransferase (menaquinone 8) (AMMQT8r)
   2-Demethylmenaquinone 8 + S-Adenosyl-L-methionine <=> S-Adenosyl-L-homocysteine + H+ + Menaquinone 8  (cytosol)

7. 1,4-dihydroxy-2-naphthoate octaprenyltransferase (DHNAOT4), EC 2.5.1.74
   1,4-Dihydroxy-2-naphthoate + H+ + all-trans-Octaprenyl diphosphate => 2-Demethylmenaquinol 8 + CO2 + Diphosphate  (cytosol)

8. S-adenosylmethione:2-demthylmenaquinole methyltransferase (menaquinone 8) (AMMQLT8), EC 2.1.1.163
   2-Demethylmenaquinol 8 + S-Adenosyl-L-methionine => S-Adenosyl-L-homocysteine + H+ + Menaquinol 8  (cytosol)

9. 3-Dimethylubiquinonol 3-methyltransferase (DMQMT), EC 2.1.1.64
   2-Octaprenyl-3-methyl-5-hydroxy-6-methoxy-1,4-benzoquinol + S-Adenosyl-L-methionine => S-Adenosyl-L-homocysteine + H+ + Ubiquinol-8  (cytosol)

10. 2-octaprenyl-6-hydroxyphenol methylase (OHPHM), EC 2.1.1.222, 2.1.1.64
   2-Octaprenyl-6-hydroxyphenol + S-Adenosyl-L-methionine => 2-Octaprenyl-6-methoxyphenol + S-Adenosyl-L-homocysteine + H+  (cytosol)
   Genes: ERR2221128.contigs.RAST.CDS.2762

11. 2-octaprenyl-6-methoxyphenol hydroxylase (2OMPHH), EC 1.14.13.-
   2-Octaprenyl-6-methoxyphenol + O2 => 2-Octaprenyl-6-methoxy-1,4-benzoquinone + H2O  (cytosol)
   Genes: ERR2221128.contigs.RAST.CDS.1771

12. 2-octaprenyl-6-methoxyphenol hydroxylase (anaerobic) (OMPHHX3), EC 1.14.13.-
   2-Octaprenyl-6-methoxyphenol + 2 ATP + 3 H2O + NAD+ => 2-Octaprenyl-6-methoxy-1,4-benzoquinol + 2 ADP + 3 H+ + NADH + 2 phosphate  (cytosol)

13. 2-Octaprenyl-6-methoxy-benzoquinol methylase (OMBZLM), EC 2.1.1.201
   2-Octaprenyl-6-methoxy-1,4-benzoquinol + S-Adenosyl-L-methionine => 2-Octaprenyl-3-methyl-6-methoxy- 1,4-benzoquinol + S-Adenosyl-L-homocysteine + H+  (cytosol)

14. 2-Octaprenyl-3-methyl-6-methoxy-1,4-benzoquinol hydroxylase (anaerobic) (OMMBLHX3), EC 1.14.13.-
   2-Octaprenyl-3-methyl-6-methoxy- 1,4-benzoquinol + 2 ATP + 3 H2O + NAD+ => 2-Octaprenyl-3-methyl-5-hydroxy-6-methoxy-1,4-benzoquinol + 2 ADP + 3 H+ + NADH + 2 phosphate  (cytosol)

15. Chorismate pyruvate lyase (CHRPL), EC 4.1.3.40
   chorismate => 4-hydroxybenzoate + Pyruvate  (cytosol)
   Genes: ERR2221128.contigs.RAST.CDS.533

16. Hydroxybenzoate octaprenyltransferase (HBZOPT), EC 2.5.1.39
   4-hydroxybenzoate + all-trans-Octaprenyl diphosphate => 3-Octaprenyl-4-hydroxybenzoate + Diphosphate  (cytosol)
   Genes: ERR2221128.contigs.RAST.CDS.534

17. Octaprenyl-hydroxybenzoate decarboxylase (OPHBDC), EC 4.1.1.-
   3-Octaprenyl-4-hydroxybenzoate + H+ => 2-Octaprenylphenol + CO2  (cytosol)
   Genes: ERR2221128.contigs.RAST.CDS.1177 or ERR2221128.contigs.RAST.CDS.2842

18. R04987 (NOPHMO), EC 1.14.13.-
   2-Octaprenylphenol + H+ + NADPH + O2 => 2-Octaprenyl-6-hydroxyphenol + H2O + NADP+  (cytosol)
   Genes: ERR2221128.contigs.RAST.CDS.1171

19. 2-Octaprenylphenol hydroxylase (anaerobic) (OPHHX3)
   2-Octaprenylphenol + 2 ATP + 3 H2O + NAD+ => 2-Octaprenyl-6-hydroxyphenol + 2 ADP + 3 H+ + NADH + 2 phosphate  (cytosol)

20. 2 succinyl 6 hydroxy 2 4 cyclohexadiene 1 carboxylate synthase (2S6HCC), EC 4.2.99.20, 2.2.1.9
   2-Oxoglutarate + H+ + Isochorismate <=> 2-Succinyl-6-hydroxy-2,4-cyclohexadiene-1-carboxylate + CO2 + Pyruvate  (cytosol)

21. O-succinylbenzoate-CoA synthase (SUCBZS), EC 4.2.1.-
   2-Succinyl-6-hydroxy-2,4-cyclohexadiene-1-carboxylate => H2O + o-Succinylbenzoate  (cytosol)
   Genes: ERR2221128.contigs.RAST.CDS.2794

22. o-succinylbenzoate-CoA ligase (SUCBZL), EC 6.2.1.26
   ATP + CoA + o-Succinylbenzoate => AMP + Diphosphate + O-Succinylbenzoyl-CoA  (cytosol)
   Genes: ERR2221128.contigs.RAST.CDS.2793

23. 1,4-dihydroxy-2-naphthoyl-CoA synthase (DHNAS)
   H+ + O-Succinylbenzoyl-CoA => 1,4-Dihydroxy-2-naphthoyl-CoA + H2O  (cytosol)
   Genes: ERR2221128.contigs.RAST.CDS.2795

24. 1,4-dihydroxy-2-naphthoyl-CoA hydrolase (NCOAH)
   1,4-Dihydroxy-2-naphthoyl-CoA + H2O => CoA + 1,4-Dihydroxy-2-naphthoate + H+  (cytosol)

25. naphthoate synthase (NPHS), EC 4.1.3.36
   O-Succinylbenzoyl-CoA => CoA + 1,4-Dihydroxy-2-naphthoate  (cytosol)
   Genes: ERR2221128.contigs.RAST.CDS.2795

26. isochorismate synthase (ICHORS), EC 5.4.99.6
   chorismate <=> Isochorismate  (cytosol)
   Genes: ERR2221128.contigs.RAST.CDS.2798 or ERR2221128.contigs.RAST.CDS.3552 or ERR2221128.contigs.RAST.CDS.2798

27. 2-succinyl-5-enolpyruvyl-6-hydroxy-3-cyclohexene-1-carboxylic-acid synthase (SEPHCHS), EC 2.2.1.9
   2-Oxoglutarate + H+ + Isochorismate => 2-Succinyl-5-enolpyruvyl-6-hydroxy-3-cyclohexene-1-carboxylate + CO2  (cytosol)
   Genes: ERR2221128.contigs.RAST.CDS.2797

28. 2-succinyl-6-hydroxy-2,4-cyclohexadiene-1-carboxylate synthase (SHCHCS3), EC 4.2.99.20
   2-Succinyl-5-enolpyruvyl-6-hydroxy-3-cyclohexene-1-carboxylate => 2-Succinyl-6-hydroxy-2,4-cyclohexadiene-1-carboxylate + Pyruvate  (cytosol)
   Genes: ERR2221128.contigs.RAST.CDS.2796